# Sphingolipid metabolism - Acaryochloris marina
KEGG pathway amr00600
Organism: Acaryochloris marina (Prokaryotes > Bacteria > Cyanobacteriota > Acaryochloris)
Derived from the reference map by orthology, which does not show that the pathway is active here.
Class: Metabolism > Lipid metabolism

## Reactions
- 3-Dehydrosphinganine => Sphinganine. Sphinganine + NADP+ <=> 3-Dehydrosphinganine + NADPH + H+ (R02978, EC 1.1.1.102). Catalysed by 3-dehydrosphinganine reductase: AM1_0728.
- N-Acylsphingosine => Sphingosine. N-Acylsphingosine + H2O <=> Fatty acid + Sphingosine (R01494, EC 3.5.1.23). Catalysed by neutral ceramidase: AM1_E0115, AM1_3499.
- N-Acylsphingosine => Glucosylceramide. UDP-glucose + N-Acylsphingosine <=> UDP + Glucosylceramide (R01497, EC 2.4.1.80). Catalysed by ceramide glucosyltransferase: AM1_5794.
- Sphingosine => Sphingosine 1-phosphate. Sphingosine + ATP <=> Sphingosine 1-phosphate + ADP (R01926, EC 2.7.1.91). Catalysed by sphingosine kinase: AM1_1694.
- Dihydroceramide => Sphinganine. Dihydroceramide + H2O <=> Fatty acid + Sphinganine (R06518, EC 3.5.1.23). Catalysed by neutral ceramidase: AM1_E0115, AM1_3499.
- Sphinganine => Sphinganine 1-phosphate. ATP + Sphinganine <=> ADP + Sphinganine 1-phosphate (R02976, EC 2.7.1.91). Catalysed by sphingosine kinase: AM1_1694.
- Phytoceramide => Phytosphingosine. Phytoceramide + H2O <=> Fatty acid + Phytosphingosine (R06528, EC 3.5.1.23). Catalysed by neutral ceramidase: AM1_E0115, AM1_3499.
